Organism: Drosophila melanogaster. Proteins placed by automatic annotation (unreviewed entries).

Sub-pathway: 5,6,7,8-tetrahydrofolate from 7,8-dihydrofolate
Step 1 of 1: dihydrofolate reductase (EC 1.5.1.3). Genes: Dhfr-RB (G4LU61)
  (6S)-5,6,7,8-tetrahydrofolate + NADP(+) = 7,8-dihydrofolate + NADPH + H(+) [RHEA:15009]

Pathway: tetrahydrofolate biosynthesis (cofactor biosynthesis) in Drosophila melanogaster.
